AGORA2 Micrococcus luteus 1058 MLUT: Butanoate metabolism
Organism: Micrococcus luteus 1058 MLUT
8 reactions and 10 genes.
Reactions are grouped by the subsystem they have in other AGORA2 strains.

reaction | equation | compartment | EC | gene rule | PMID
acyl-CoA dehydrogenase (butanoyl-CoA) | Butanoyl-CoA + FAD ⇌ crotonoyl-CoA(4-) + FADH2 | cytoplasm | 1.3.3.6, 1.3.8.1, 1.3.8.7 | Micrococcus_luteus_1058_MLUT__.RAST.CDS.1552 | -
(R)-3-Hydroxybutanoate:NAD+ oxidoreductase | (R)-3-hydroxybutyrate + NAD+ ⇌ Acetoacetate + H+ + NADH | cytoplasm | 1.1.1.30 | Micrococcus_luteus_1058_MLUT__.RAST.CDS.1347 | -
R R butanediol dehydrogenase | R R 2 3 Butanediol + NAD+ ⇌ (R)-Acetoin + H+ + NADH | cytoplasm | 1.1.1.4 | Micrococcus_luteus_1058_MLUT__.RAST.CDS.1167 | -
Hydroxymethylglutaryl-CoA lyase | Hydroxymethylglutaryl-CoA → Acetoacetate + Acetyl-CoA | cytoplasm | 4.1.3.4 | Micrococcus_luteus_1058_MLUT__.RAST.CDS.1554 | -
acetoacetyl-CoA reductase reversible | Acetoacetyl-CoA + H+ + NADPH → (S)-3-hydroxybutanoyl-CoA(4-) + NADP+ | cytoplasm | - | Micrococcus_luteus_1058_MLUT__.RAST.CDS.625 or Micrococcus_luteus_1058_MLUT__.RAST.CDS.631 | -
(S)-3-Hydroxybutanoyl-coa[c] 3-epimerase | (S)-3-hydroxybutanoyl-CoA(4-) ⇌ (R)-3-hydroxybutanoyl-CoA(4-) | cytoplasm | 5.1.2.3 | Micrococcus_luteus_1058_MLUT__.RAST.CDS.1429 or Micrococcus_luteus_1058_MLUT__.RAST.CDS.1522 | -
(S,S)-Butane-2,3-diol:NAD+ oxidoreductase | (S,S)-2,3-Butanediol + NAD+ ⇌ (S)-Acetoin + H+ + NADH | cytoplasm | 1.1.1.76 | Micrococcus_luteus_1058_MLUT__.RAST.CDS.1167 | -
succinate-semialdehyde dehydrogenase (NAD), reversible | H2O + NAD+ + Succinic semialdehyde ⇌ 2 H+ + NADH + Succinate | cytoplasm | 1.2.1.16, 1.2.1.24 | Micrococcus_luteus_1058_MLUT__.RAST.CDS.34 or Micrococcus_luteus_1058_MLUT__.RAST.CDS.1141 | -

Genes: Micrococcus_luteus_1058_MLUT__.RAST.CDS.1429, Micrococcus_luteus_1058_MLUT__.RAST.CDS.1522, Micrococcus_luteus_1058_MLUT__.RAST.CDS.1552, Micrococcus_luteus_1058_MLUT__.RAST.CDS.1347, Micrococcus_luteus_1058_MLUT__.RAST.CDS.1167, Micrococcus_luteus_1058_MLUT__.RAST.CDS.1554, Micrococcus_luteus_1058_MLUT__.RAST.CDS.625, Micrococcus_luteus_1058_MLUT__.RAST.CDS.631, Micrococcus_luteus_1058_MLUT__.RAST.CDS.34, Micrococcus_luteus_1058_MLUT__.RAST.CDS.1141